L-tyrosine biosynthesis in Phycomyces blakesleeanus NRRL 1555(-)

Class: Amino-acid biosynthesis. Proteins placed by automatic annotation (unreviewed entries).

Sub-pathway: (4-hydroxyphenyl)pyruvate from prephenate (NADP(+) route)
Step 1 of 1: prephenate dehydrogenase (NADP(+)) (EC 1.3.1.13). Genes: PHYBLDRAFT_114613 (A0A162WX46)
  prephenate + NADP(+) = 3-(4-hydroxyphenyl)pyruvate + CO2 + NADPH [RHEA:21640]
